# Hormone signaling - Pungitius pungitius (ninespine stickleback)
KEGG pathway ppug04081
Organism: Pungitius pungitius (ninespine stickleback) (Eukaryotes > Animals > Fishes > other Teleostei)
Projected from a reference pathway through KEGG orthologs, so not all of it need apply to this organism.
Class: Environmental Information Processing > Signaling molecules and interaction

Interactions and regulation (reference wiring, genes placed by orthology)
* Key: -> activation, -| inhibition, => induced expression, =| repressed expression, --- binding, -+- dissociation, ..> indirect effect, -/- lost interaction, ... state change.
* trh -> trhra group (trhra, trhrb, 134132184 [TRHR], 134132186 [TRHR])
* trhra group -> gna11b group (gna11b, gna14a, gnb1b, gnb2, gnb3a, gnb3b, gnb5a, gnb5b, gng3, gng5, gng7, gng8, gng10, gng12a, gng12b, gng13b, gngt1, gngt2b, 119216773 [GNA11], 119217182 [GNA15], 119221890 [GNB1], 119227540 [GNG2], 119214547 [GNG4], 119220316 [GNG5], si:ch211-286b5.5, 119220808 [GNG12], 119217374 [GNG13])
* gna11b group -> plcb1l group (plcb1l, plcb1, plcb3, plcb2, 119194530 [PLCB])
* nppa -> npr1b/npr1a; npr3
* npr1b/npr1a -> 3',5'-Cyclic GMP
* 3',5'-Cyclic GMP -> prkg3/prkg2/119214369 [PRKG1]
* npr3 -> gnai1 group (gnai1, gnao1a, gnao1b, gnb1b, gnb2, gnb3a, gnb3b, gnb5a, gnb5b, gng3, gng5, gng7, gng8, gng10, gng12a, gng12b, gng13b, gngt1, gngt2b, 119196141 [GNAI], 119229944 [GNAI], 119230022 [GNAI], 119221890 [GNB1], 119227540 [GNG2], 119214547 [GNG4], 119220316 [GNG5], si:ch211-286b5.5, 119220808 [GNG12], 119217374 [GNG13])
* gnai1 group -| adcy2a group (adcy2a, adcy3a, adcy5, adcy7, adcy8, adcy9a, 119209156 [ADCY1], 119219461 [ADCY2], 119194580 [ADCY3], 119222278 [ADCY6], si:dkey-206f10.1, 119220190 [ADCY9])
* adcy2a group -> 3',5'-Cyclic AMP
* 3',5'-Cyclic AMP -> prkacbb group (prkacbb, prkacba, prkacaa, 119217641 [PKA])
* Urodilatin -> npr3; npr1b/npr1a
* ghrh -> ghrhrl
* ghrhrl -> gnas group (gnas, gnb1b, gnb2, gnb3a, gnb3b, gnb5a, gnb5b, gng3, gng5, gng7, gng8, gng10, gng12a, gng12b, gng13b, gngt1, gngt2b, 119229533 [GNAS], 119221890 [GNB1], 119227540 [GNG2], 119214547 [GNG4], 119220316 [GNG5], si:ch211-286b5.5, 119220808 [GNG12], 119217374 [GNG13])
* gnas group -> adcy2a group
* sst1.2/sst1.1/sst5 -> sstr1b group (sstr1b, sstr3a, 119212787 [SSTR2], 119220126 [SSTR2])
* sstr1b group -> gnai1 group
* gnrh3/gnrh2 -> 119197125 [GNRHR]/119198993 [GNRHR]
* 119197125 [GNRHR]/119198993 [GNRHR] -> gna11b group; gnas group
* crhb group (crhb, ucn1, ucn3l, 119209135 [CRH]) -> crhr2/119213038 [CRHR1]
* crhr2/119213038 [CRHR1] -> gna11b group; gnai1 group; gnas group
* nppcl group (nppcl, nppc, nppcl2, nppal) -> 119216162 [NPR2]/119221733 [NPR2]; npr3
* 119216162 [NPR2]/119221733 [NPR2] -> 3',5'-Cyclic GMP
* L-Noradrenaline/L-Adrenaline -> adra1aa group (adra1aa, adra1d, 119226444 [ADRA1A], 119211065 [ADRA1B]); adra2a group (adra2a, adra2b, adra2db, adra2c, 119214103 [ADRA2A], 119195520 [ADRA2B], 119196170 [ADRA2C], 119221660 [ADRA2C]); adrb1 group (adrb1, adrb2a, adrb3a, 119214925 [ADRB2])
* adrb1 group -> gnas group; gnai1 group
* adra2a group -> gnai1 group
* adra1aa group -> gna11b group
* hcrt -> hcrtr2
* hcrtr2 -> gna11b group; gnas group
* prlh2 -> prlhr2a group (prlhr2a, prlh2r, si:dkey-202l22.3, 119226479 [PRLHR])
* prlhr2a group -> gna11b group; gnai1 group
* agt -> agtr1b; 119211368 [AGTR2]
* 119211368 [AGTR2] -> gnai1 group
* gnai1 group -> nos1
* agtr1b -> gna11b group
* Dopamine -> drd1a group (drd1a, drd1b, drd5a, 119217821 [DRD1], 119214215 [DRD5]); drd2l group (drd2l, drd2a, drd3, drd4a, drd4b); the complex of drd1a/drd1b/119217821 [DRD1] + drd2l/drd2a
* drd2l group -> gnai1 group
* drd1a group -> gnas group
* drd1a/drd1b/119217821 [DRD1] -> gna11b group
* drd1a/drd1b/119217821 [DRD1] --- drd2l/drd2a
* pmch/pmchl -> mchr1a/mchr2b
* mchr1a/mchr2b -> gna11b group; gnai1 group
* 119225148 [OXT] -> oxtrb/oxtra
* oxtrb/oxtra -> gna11b group
* avp -> avpr1aa/119210804 [AVPR1A]; avpr2b.1/119222431 [AVPR2]/119223236 [AVPR2]
* avpr2b.1/119222431 [AVPR2]/119223236 [AVPR2] -> gna11b group
* avpr1aa/119210804 [AVPR1A] -> gnas group
* igf3 group (igf3, igf1, igf2b, 119207003 [IGF1]) -> igf1ra/igf1rb
* igf1ra/igf1rb -> irs4b group (irs4b, irs2b, si:ch211-284e13.4, si:ch73-335l21.1, 119213930 [IRS2])
* irs4b group -> pik3cb group (pik3cb, pik3cd, pik3r2, pik3r3b, pik3r1, 119209321 [PIK3CA_B_D], 119217096 [PIK3CA_B_D], 119222704 [PIK3CA_B_D], 119209420 [PIK3R1_2_3], 119216917 [PIK3R1_2_3], 119224672 [PIK3R1_2_3])
* ins -> insra/insrb
* insra/insrb -> irs4b group
* gcgb/119217652 [GCG] -> gcgrb/gcgra/119212999 [GCGR]
* gcgrb/gcgra/119212999 [GCGR] -> gnas group; gna11b group
* pdyn -> oprd1b group (oprd1b, oprd1a, oprk1, oprm1, oprl1, 119198929 [OPRK1])
* oprd1b group -> gna11b group; gnai1 group
* cga -> tshr/119226629 [TSHR]
* tshr/119226629 [TSHR] -> gnas group; gna11b group
* gh1/smtla -> ghra/ghrb/119220346 [GHR]
* ghra/ghrb/119220346 [GHR] -> jak2b/jak2a
* jak2b/jak2a -> stat5a/119212799 [STAT5B]
* beta-Endorphin -> oprd1b group
* 119211641 [IAPP] -> calcr/ramp2/119198800 [RAMP3]
* calcr/ramp2/119198800 [RAMP3] -> gnas group
* epoa -> epor
* epor -> jak2b/jak2a
* ghrl -> ghsra
* ghsra -> gnas group; gna11b group
* cga -> fshr
* fshr -> gnas group
* 3',5'-Cyclic AMP -> rapgef3/rapgef4a/119209246 [RAPGEF4]
* lhb/cga -> lhcgr
* lhcgr -> gnas group; gna11b group
* alpha-Melanotropin/beta-Melanotropin/gamma-Melanotropin -> mc1r/mc2r/mc4r
* mc1r/mc2r/mc4r -> gnas group; gnai1 group; gna11b group
* Corticotropin -> mc1r/mc2r/mc4r
* cckb -> cckbra/cckar/cckbrb
* cckbra/cckar/cckbrb -> gna11b group; gna12a group (gna12a, gna13b, gnb1b, gnb2, gnb3a, gnb3b, gnb5a, gnb5b, gng3, gng5, gng7, gng8, gng10, gng12a, gng12b, gng13b, gngt1, gngt2b, 119212736 [GNA13], 119221890 [GNB1], 119227540 [GNG2], 119214547 [GNG4], 119220316 [GNG5], si:ch211-286b5.5, 119220808 [GNG12], 119217374 [GNG13])
* gna12a group -> rhoaa group (rhoaa, rhoab, rhoca, 119199437 [RHOA], 119223161 [RHOA], 119223162 [RHOA], 119229899 [RHOA])
* gucy2cb/gucy2ca -> 3',5'-Cyclic GMP
* prl2/prl -> prlra
* prlra -> jak2b/jak2a
* jak2b/jak2a -> stat3/stat5a/119212799 [STAT5B]
* Triiodothyronine -> thrb/119212913 [THRA]/119221089 [THRA]
* vip -> vipr1b group (vipr1b, ghrhrb, 119208696 [VIPR1], 119209402 [VIPR1])
* vipr1b group -> gnas group; gnai1 group; gna11b group
* calca/119196708 [CALC] -> calcr
* calcr -> gnas group; gnai1 group; gna11b group
* Triiodothyronine -> itgav/itgb3a/119213105 [ITGB3]
* itgav/itgb3a/119213105 [ITGB3] -> plcb1l group; src/119230156 [SRC]
* Thyroxine -> itgav/itgb3a/119213105 [ITGB3]
* Calcitonin gene-related peptide 1/Calcitonin gene-related peptide 2 -> calcr
* Estradiol-17beta -> esr1/esr2a/esr2b; gper1/119213166 [GPER1]
* gper1/119213166 [GPER1] -> gnas group
* esr1/esr2a/esr2b -> src/119230156 [SRC]
* src/119230156 [SRC] -> pik3cb group
* smad1/smad5/smad9 -> smad10b group (smad10b, smad10a, smad4a, 119224476 [SMAD4])
* pthlha/pth4/119196298 [PTHLH] -> pth1r/pth3r
* pth1r/pth3r -> gna11b group; gnas group
* thpo -> mpl
* mpl -> jak2b/jak2a
* adipor2/adipor1a -> appl1
* appl1 -> stk11
* lepr -> jak2b/jak2a

Genes
* 119209321: phosphatidylinositol-4,5-bisphosphate 3-kinase catalytic subunit alpha/beta/delta [K00922; EC 2.7.1.153]
* pik3cb (119213100): phosphatidylinositol 4,5-bisphosphate 3-kinase catalytic subunit beta isoform [K00922; EC 2.7.1.153]
* 119217096: phosphatidylinositol-4,5-bisphosphate 3-kinase catalytic subunit alpha/beta/delta [K00922; EC 2.7.1.153]
* 119222704: phosphatidylinositol-4,5-bisphosphate 3-kinase catalytic subunit alpha/beta/delta [K00922; EC 2.7.1.153]
* pik3cd (119223188): phosphatidylinositol 4,5-bisphosphate 3-kinase catalytic subunit delta isoform [K00922; EC 2.7.1.153]
* dio1 (119216338): type I thyroxine 5'-deiodinase [K01562; EC 1.21.99.4]
* pik3r2 (119209332): phosphatidylinositol 3-kinase regulatory subunit beta [K02649]
* 119209420: phosphoinositide-3-kinase regulatory subunit alpha/beta/delta [K02649]
* 119216917: phosphoinositide-3-kinase regulatory subunit alpha/beta/delta [K02649]
* pik3r3b (119216976): phosphoinositide-3-kinase, regulatory subunit 3b (gamma) isoform X1 [K02649]
* 119224672: phosphoinositide-3-kinase regulatory subunit alpha/beta/delta [K02649]
* pik3r1 (119226302): phosphatidylinositol 3-kinase regulatory subunit alpha isoform X1 [K02649]
* adra1aa (119224566): adrenergic receptor alpha-1A [K04135]
* 119226444: adrenergic receptor alpha-1A [K04135]
* 119211065: alpha-1A adrenergic receptor-like [K04136]
* adra1d (119218596): adrenergic receptor alpha-1D [K04137]
* 119214103: adrenergic receptor alpha-2A [K04138]
* adra2a (119218661): adrenergic receptor alpha-2A [K04138]
* 119195520: adrenergic receptor alpha-2B [K04139]
* adra2b (119225509): adrenergic receptor alpha-2B [K04139]
* 119196170: adrenergic receptor alpha-2C [K04140]
* adra2db (119210024): adrenergic receptor alpha-2C [K04140]
* adra2c (119217728): adrenergic receptor alpha-2C [K04140]
* 119221660: adrenergic receptor alpha-2C [K04140]
* adrb1 (119212437): adrenergic receptor beta-1 [K04141]
* adrb2a (119211304): adrenergic receptor beta-2 [K04142]
* 119214925: adrenergic receptor beta-2 [K04142]
* adrb3a (119224570): adrenergic receptor beta-3 [K04143]
* drd1a (119210886): dopamine receptor D1 [K04144]
* drd1b (119215917): dopamine receptor D1 [K04144]
* 119217821: dopamine receptor D1 [K04144]
* drd2l (119196936): dopamine receptor D2 [K04145]
* drd2a (119218175): dopamine receptor D2 [K04145]
* drd3 (119198815): dopamine receptor D3 [K04146]
* drd4a (119196202): dopamine receptor D4 [K04147]
* drd4b (119224960): dopamine receptor D4 [K04147]
* agtr1b (119199007): angiotensin II receptor type 1 [K04166]
* 119211368: angiotensin II receptor type 2 [K04167]
* cckbra (119218090): cholecystokinin A receptor [K04194]
* cckar (119222492): cholecystokinin A receptor [K04194]
* cckbrb (119229161): cholecystokinin A receptor [K04194]
* mc1r (119228964): melanocortin 1 receptor [K04199]
* mc2r (119197912): melanocortin 2 receptor [K04200]
* mc4r (119199026): melanocortin 4 receptor [K04202]
* oprd1b (119197569): delta-type opioid receptor [K04213]
* oprd1a (119219669): delta-type opioid receptor [K04213]
* 119198929: kappa-type opioid receptor [K04214]
* oprk1 (119203818): kappa-type opioid receptor [K04214]
* oprm1 (119214308): mu-type opioid receptor [K04215]
* oprl1 (119222521): nociceptin receptor [K04216]
* sstr1b (119223459): somatostatin receptor 1 [K04217]
* 119212787: somatostatin receptor type 2 isoform X1 [K04218]
* 119220126: somatostatin receptor type 2-like [K04218]
* sstr3a (119221073): somatostatin receptor 3 [K04219]
* avpr1aa (119196732): arginine vasopressin receptor 1A [K04226]
* 119210804: arginine vasopressin receptor 1A [K04226]
* avpr2b.1 (119194258): arginine vasopressin receptor 2 [K04228]
* 119222431: arginine vasopressin receptor 2 [K04228]
* 119223236: arginine vasopressin receptor 2 [K04228]
* oxtrb (119194265): oxytocin receptor [K04229]
* oxtra (119194280): oxytocin receptor [K04229]
* hcrtr2 (119214084): hypocretin (orexin) receptor 2 [K04239]
* 119213166: G-protein coupled estrogen receptor 1 [K04246]
* gper1 (119221145): G-protein coupled estrogen receptor 1 [K04246]
* fshr (119213385): follicle stimulating hormone receptor [K04247]
* lhcgr (119214337): lutropin-choriogonadotropic hormone receptor [K04248]
* tshr (119195068): thyrotropin receptor [K04249]
* 119226629: thyrotropin receptor [K04249]
* 119197125: putative gonadotropin-releasing hormone II receptor [K04280]
* 119198993: gonadotropin-releasing hormone II receptor-like isoform X1 [K04280]
* trhra (119198140): thyrotropin-releasing hormone receptor [K04282]
* trhrb (119219715): thyrotropin-releasing hormone receptor b [K04282]
* 134132184: thyrotropin-releasing hormone receptor-like [K04282]
* 134132186: thyrotropin-releasing hormone receptor-like [K04282]
* ghsra (119228190): growth hormone secretagogue receptor [K04284]
* si:dkey-202l22.3 (119222377): prolactin releasing hormone receptor [K04314]
* prlhr2a (119224581): prolactin releasing hormone receptor [K04314]
* 119226479: prolactin releasing hormone receptor [K04314]
* prlh2r (119227740): prolactin releasing hormone receptor [K04314]
* mchr1a (119218266): melanin-concentrating hormone receptor 1 [K04320]
* prkacbb (119206876): protein kinase, cAMP-dependent, catalytic, beta b [K04345; EC 2.7.11.11]
* prkacba (119216287): protein kinase, cAMP-dependent, catalytic, beta a isoform X1 [K04345; EC 2.7.11.11]
* 119217641: protein kinase A [K04345; EC 2.7.11.11]
* prkacaa (119220127): protein kinase, cAMP-dependent, catalytic, alpha, genome duplicate a isoform X1 [K04345; EC 2.7.11.11]
* gna12a (119217467): guanine nucleotide-binding protein subunit alpha-12 [K04346]
* gng12a (119209626): guanine nucleotide-binding protein G(I)/G(S)/G(O) subunit gamma-12 [K04347]
* gng12b (119216271): guanine nucleotide-binding protein G(I)/G(S)/G(O) subunit gamma-12 [K04347]
* 119220808: guanine nucleotide-binding protein G(I)/G(S)/G(O) subunit gamma-12 [K04347]
* 119209246: Rap guanine nucleotide exchange factor 4 [K04351]
* rapgef4a (119228636): Rap guanine nucleotide exchange factor 4 [K04351]
* jak2b (119224482): Janus kinase 2 [K04447; EC 2.7.10.2]
* jak2a (119226492): Janus kinase 2 [K04447; EC 2.7.10.2]
* smad10b (119198112): mothers against decapentaplegic homolog 4-like [K04501]
* smad10a (119218763): mothers against decapentaplegic homolog 4 isoform X1 [K04501]
* 119224476: mothers against decapentaplegic homolog 4-like isoform X1 [K04501]
* smad4a (119226199): mothers against decapentaplegic homolog 4a [K04501]
* 119199437: rho-related GTP-binding protein RhoA-C [K04513]
* rhoaa (119199508): rho-related GTP-binding protein RhoA-A [K04513]
* rhoab (119222158): rho-related GTP-binding protein RhoA-B [K04513]
* 119223161: Ras homolog gene family, member A [K04513]
* 119223162: Ras homolog gene family, member A [K04513]
* rhoca (119229793): ras homolog family member Ca isoform X2 [K04513]
* 119229899: Ras homolog gene family, member A [K04513]
* ins (119215349): insulin [K04526]
* insra (119209490): insulin receptor a [K04527; EC 2.7.10.1]
* insrb (119217181): insulin receptor b [K04527; EC 2.7.10.1]
* gnao1a (119195856): guanine nucleotide-binding protein G(o) subunit alpha [K04534]
* gnao1b (119197056): guanine nucleotide-binding protein G(o) subunit alpha [K04534]
* 119221890: guanine nucleotide-binding protein G(I)/G(S)/G(T) subunit beta-1 [K04536]
* gnb1b (119229671): guanine nucleotide-binding protein G(I)/G(S)/G(T) subunit beta-1 [K04536]
* gnb2 (119215153): guanine nucleotide-binding protein G(I)/G(S)/G(T) subunit beta-2 [K04537]
* gnb5a (119196284): guanine nucleotide-binding protein subunit beta-5 [K04539]
* gnb5b (119227534): guanine nucleotide-binding protein subunit beta-5 [K04539]
* gng3 (119215363): guanine nucleotide-binding protein G(I)/G(S)/G(O) subunit gamma-3 [K04540]
* 119214547: guanine nucleotide-binding protein G(I)/G(S)/G(O) subunit gamma-4 [K04541]
* gng5 (119209793): guanine nucleotide-binding protein G(I)/G(S)/G(O) subunit gamma-5 [K04542]
* 119220316: guanine nucleotide-binding protein G(I)/G(S)/G(O) subunit gamma-5 [K04542]
* gng7 (119227590): guanine nucleotide-binding protein G(I)/G(S)/G(O) subunit gamma-7 [K04543]
* gng8 (119215579): guanine nucleotide-binding protein G(I)/G(S)/G(O) subunit gamma-8 [K04544]
* si:ch211-286b5.5 (119218508): guanine nucleotide-binding protein G(I)/G(S)/G(O) subunit gamma-10 [K04545]
* gng10 (119226944): guanine nucleotide-binding protein G(I)/G(S)/G(O) subunit gamma-10 [K04545]
* 119217374: guanine nucleotide-binding protein G(I)/G(S)/G(O) subunit gamma-13 [K04547]
* gng13b (119220151): guanine nucleotide-binding protein G(I)/G(S)/G(O) subunit gamma-13 [K04547]
* gngt1 (119219369): guanine nucleotide-binding protein G(T) subunit gamma-T1 [K04548]
* gngt2b (119213151): guanine nucleotide-binding protein G(I)/G(S)/G(O) subunit gamma-T2 [K04549]
* calcr (119219617): calcitonin receptor [K04576]
* 119213038: corticotropin releasing hormone receptor 1 [K04578]
* crhr2 (119209702): corticotropin releasing hormone receptor 2 [K04579]
* 119212999: glucagon receptor [K04583]
* gcgrb (119218606): glucagon receptor [K04583]
* gcgra (119220610): glucagon receptor [K04583]
* ghrhrl (119217023): growth hormone releasing hormone receptor [K04584]
* pth1r (119206131): parathyroid hormone receptor 1 [K04585]
* pth3r (119212709): parathyroid hormone receptor 1 [K04585]
* vipr1b (119198756): vasoactive intestinal peptide receptor 1 [K04589]
* 119208696: vasoactive intestinal peptide receptor 1 [K04589]
* 119209402: vasoactive intestinal peptide receptor 1 [K04589]
* ghrhrb (119216935): vasoactive intestinal peptide receptor 1 [K04589]
* 119196141: guanine nucleotide-binding protein G(i) subunit alpha-1 [K04630]
* gnai1 (119210377): guanine nucleotide-binding protein G(i) subunit alpha-1 [K04630]
* 119229944: guanine nucleotide-binding protein G(i) subunit alpha-2-like [K04630]
* 119230022: guanine nucleotide-binding protein G(i) subunit alpha-2 [K04630]
* gnas (119222383): guanine nucleotide-binding protein G(s) subunit alpha [K04632]
* 119229533: guanine nucleotide-binding protein G(s) subunit alpha [K04632]
* 119216773: guanine nucleotide-binding protein subunit alpha-11 [K04635]
* gna11b (119227252): guanine nucleotide-binding protein subunit alpha-11 [K04635]
* gna14a (119224617): guanine nucleotide-binding protein subunit alpha-14 [K04636]
* 119217182: guanine nucleotide-binding protein subunit alpha-15 [K04637]
* 119212736: guanine nucleotide-binding protein subunit alpha-13 [K04639]
* gna13b (119220611): guanine nucleotide-binding protein subunit alpha-13 [K04639]
* amh (119216504): anti-mullerian hormone [K04665]
* 119214219: bone morphogenetic protein receptor type-1A-like [K04673; EC 2.7.11.30]
* acvr1l (119227372): activin receptor type-1 [K04675; EC 2.7.11.30]
* 119228419: activin receptor type-1 [K04675; EC 2.7.11.30]
* smad1 (119218414): mothers against decapentaplegic homolog 1 [K04676]
* stat3 (119220174): signal transducer and activator of transcription 3 isoform X1 [K04692]
* mchr2b (119211364): melanin-concentrating hormone receptor 2 [K05054]
* lepr (119217051): leptin receptor [K05062]
* epor (119220103): erythropoietin receptor [K05079]
* 119220346: growth hormone receptor [K05080]
* ghra (119225017): growth hormone receptor [K05080]
* ghrb (119226678): growth hormone receptor [K05080]
* prlra (119226979): prolactin receptor [K05081]
* mpl (119216428): thrombopoietin receptor [K05082]
* igf1ra (119195567): insulin-like growth factor 1a receptor [K05087; EC 2.7.10.1]
* igf1rb (119198402): insulin-like growth factor 1b receptor isoform X1 [K05087; EC 2.7.10.1]
* cckb (119219482): cholecystokinin [K05226]
* pmch (119211358): pro-melanin-concentrating hormone [K05229]
* pmchl (119226735): pro-melanin-concentrating hormone [K05229]
* sst1.2 (119211177): somatostatin [K05237]
* sst1.1 (119214141): somatostatin [K05237]
* sst5 (119222412): somatostatin [K05237]
* avp (119225663): arginine vasopressin [K05242]
* 119225148: oxytocin-neurophysin 1 [K05243]
* hcrt (119220609): hypocretin (orexin) neuropeptide [K05246]
* gnrh3 (119214232): gonadotropin-releasing hormone [K05252]
* gnrh2 (119229981): gonadotropin-releasing hormone [K05252]
* trh (119222036): thyrotropin-releasing hormone [K05253]
* ghrl (119230104): ghrelin [K05254]
* crhb (119198595): corticotropin-releasing hormone [K05256]
* 119209135: corticotropin-releasing hormone [K05256]
* ucn3l (119211359): urocortin 2/3 [K05257]
* 119217652: glucagon [K05259]
* gcgb (119228613): glucagon [K05259]
* ghrh (119230176): growth hormone-releasing hormone [K05260]
* vip (119213731): vasoactive intestinal peptide [K05264]
* mlnr (119214567): motilin receptor [K05266]
* 119220585: motilin receptor [K05266]
* prlh2 (119198736): prolactin-releasing peptide [K05269]
* epoa (119223221): erythropoietin [K05437]
* gh1 (119220374): growth hormone [K05438]
* smtla (119222108): growth hormone [K05438]
* prl2 (119210242): prolactin [K05439]
* prl (119221070): prolactin [K05439]
* igf3 (119199433): insulin-like growth factor 3 [K05459]
* 119207003: insulin-like growth factor I [K05459]
* igf1 (119210507): insulin-like growth factor I [K05459]
* 119212913: thyroid hormone receptor alpha-B isoform X1 [K05547]
* 119221089: thyroid hormone receptor alpha isoform X1 [K05547]
* src (119223772): tyrosine-protein kinase Src [K05704; EC 2.7.10.2]
* 119230156: tyrosine-protein kinase Src [K05704; EC 2.7.10.2]
* 119214215: dopamine receptor D5 [K05840]
* drd5a (119230192): dopamine receptor D5 [K05840]
* 119194530: phosphatidylinositol phospholipase C, beta [K05858; EC 3.1.4.11]
* plcb1l (119194531): 1-phosphatidylinositol 4,5-bisphosphate phosphodiesterase beta-1 [K05858; EC 3.1.4.11]
* plcb1 (119214401): 1-phosphatidylinositol 4,5-bisphosphate phosphodiesterase beta-1 [K05858; EC 3.1.4.11]
* plcb3 (119222111): 1-phosphatidylinositol 4,5-bisphosphate phosphodiesterase beta-3 isoform X1 [K05858; EC 3.1.4.11]
* plcb2 (119227921): 1-phosphatidylinositol 4,5-bisphosphate phosphodiesterase beta-2 [K05858; EC 3.1.4.11]
* itgav (119228731): integrin alpha-V [K06487]
* 119213105: integrin beta-3 [K06493]
* itgb3a (119220731): integrin beta-3a isoform X1 [K06493]
* thpo (119209360): thrombopoietin [K06854]
* 119213930: insulin receptor substrate 2 [K07187]
* irs4b (119222867): insulin receptor substrate 2 [K07187]
* irs2b (119228584): insulin receptor substrate 2 [K07187]
* adipor2 (119210227): adiponectin receptor [K07297]
* adipor1a (119230035): adiponectin receptor [K07297]
* stk11 (119209121): serine/threonine-protein kinase STK11 [K07298; EC 2.7.11.1]
* 119214369: cGMP-dependent protein kinase 1 isoform X1 [K07376; EC 2.7.11.12]
* gnb3a (119197260): guanine nucleotide-binding protein G(I)/G(S)/G(T) subunit beta-3 [K07825]
* gnb3b (119218995): guanine nucleotide-binding protein G(I)/G(S)/G(T) subunit beta-3 [K07825]
* 119227540: guanine nucleotide-binding protein G(I)/G(S)/G(O) subunit gamma-2 [K07826]
* rapgef3 (119221891): Rap guanine nucleotide exchange factor 3 [K08014]
* 119211641: islet amyloid polypeptide [K08039]
* 119209156: adenylate cyclase type 1-like isoform X1 [K08041; EC 4.6.1.1]
* adcy2a (119197448): adenylate cyclase 2 [K08042; EC 4.6.1.1]
* 119219461: adenylate cyclase 2 [K08042; EC 4.6.1.1]
* 119194580: adenylate cyclase 3 [K08043; EC 4.6.1.1]
* adcy3a (119197445): adenylate cyclase 3 [K08043; EC 4.6.1.1]
* adcy5 (119228462): adenylate cyclase 5 [K08045; EC 4.6.1.1]
* 119222278: adenylate cyclase type 6-like [K08046; EC 4.6.1.1]
* adcy7 (119226484): adenylate cyclase 7 [K08047; EC 4.6.1.1]
* si:dkey-206f10.1 (119194976): adenylate cyclase 8 [K08048; EC 4.6.1.1]
* adcy8 (119209002): adenylate cyclase 8 [K08048; EC 4.6.1.1]
* adcy9a (119218113): adenylate cyclase 9 [K08049; EC 4.6.1.1]
* 119220190: adenylate cyclase 9 [K08049; EC 4.6.1.1]
* slc16a10 (119194808): MFS transporter, MCT family, solute carrier family 16 (monocarboxylic acid transporters), member 10 [K08187]
* slc16a2 (119211468): MFS transporter, MCT family, solute carrier family 16 (monocarboxylic acid transporters), member 2 [K08231]
* thrb (119219599): LOW QUALITY PROTEIN: thyroid hormone receptor beta-like [K08362]
* ramp2 (119220822): receptor activity modifying protein 2 [K08448]
* 119198800: receptor activity modifying protein 3 [K08449]
* lhb (119214018): lutropin subunit beta [K08521]
* cga (119228123): glycoprotein hormones alpha chain [K08522]
* esr1 (119194583): estrogen receptor isoform X1 [K08550]
* esr2a (119194990): estrogen receptor 2a isoform X1 [K08551]
* esr2b (119227392): estrogen receptor 2b isoform X1 [K08551]
* appl1 (119230208): DCC-interacting protein 13 alpha [K08733]
* 119210636: solute carrier organic anion transporter family, member 1C [K08747]
* slco1c1 (119211429): solute carrier organic anion transporter family, member 1C [K08747]
* 119211640: solute carrier organic anion transporter family, member 1C [K08747]
* agt (119214472): angiotensinogen [K09821]
* 119212799: signal transducer and activator of transcription 5B-like [K11224]
* stat5a (119220165): signal transducer and activator of transcription 5A [K11224]
* gucy2cb (119212556): heat-stable enterotoxin receptor [K12320; EC 4.6.1.2]
* gucy2ca (119220890): heat-stable enterotoxin receptor [K12320; EC 4.6.1.2]
* npr1b (119197115): atrial natriuretic peptide receptor 1 [K12323; EC 4.6.1.2]
* npr1a (119219120): atrial natriuretic peptide receptor 1 [K12323; EC 4.6.1.2]
* 119216162: atrial natriuretic peptide receptor 2-like [K12324; EC 4.6.1.2]
* 119221733: atrial natriuretic peptide receptor 1-like [K12324; EC 4.6.1.2]
* npr3 (119225540): atrial natriuretic peptide clearance receptor [K12325]
* 119196708: calcitonin [K12332]
* calca (119229763): calcitonin [K12332]
* nppa (119223726): natriuretic peptide A [K12334]
* nppcl (119197287): natriuretic peptide C [K12336]
* nppc (119216650): natriuretic peptide C [K12336]
* nppcl2 (119221749): natriuretic peptide C [K12336]
* nppal (119223727): natriuretic peptide C [K12336]
* nos1 (119225179): nitric oxide synthase, brain isoform X1 [K13240; EC 1.14.13.39]
* bmpr1ba (119225477): bone morphogenetic protein receptor type-1B isoform X2 [K13578; EC 2.7.11.30]
* bmpr1bb (119227017): bone morphogenetic protein receptor, type IBb [K13578; EC 2.7.11.30]
* igf2b (119195941): insulin-like growth factor 2b [K13769]
* si:ch211-254p10.2 (119197822): solute carrier family 40 (iron-regulated transporter), member 1 [K14685]
* slc40a1 (119228295): solute carrier family 40 (iron-regulated transporter), member 1 [K14685]
* hephl1b (119215356): hephaestin [K14735; EC 1.16.3.1]
* pdyn (119199512): proenkephalin B (prodynorphin) [K15840]
* si:ch211-284e13.4 (119215070): insulin receptor substrate 1-B [K16172]
* si:ch73-335l21.1 (119222532): insulin receptor substrate 1-B [K16172]
* smad5 (119211144): mothers against decapentaplegic homolog 5 [K16790]
* smad9 (119215901): mothers against decapentaplegic homolog 9 [K16791]
* dio2 (119227296): type II thyroxine 5'-deiodinase [K17904; EC 1.21.99.4]
* prkg3 (119195391): cGMP-dependent protein kinase 2 [K19477; EC 2.7.11.12]
* prkg2 (119224835): cGMP-dependent protein kinase 2 [K19477; EC 2.7.11.12]
* 119196298: parathyroid hormone-related hormone [K22608]
* pthlha (119210056): parathyroid hormone-related hormone [K22608]
* pth4 (119229988): parathyroid hormone-related hormone [K22608]
* ucn1 (119195092): urocortin [K23142]
